Vesicle trafficking > post-Golgi trafficking > target membrane fusion > membrane fusion complexes > Qa-type SNARE components > SYP8-group component
Utricularia gibba, MapMan bin assignment (PLAZA 5.0)

Identifier: 22.3.5.1.1.5
Parent bin: Vesicle trafficking > post-Golgi trafficking > target membrane fusion > membrane fusion complexes > Qa-type SNARE components

Genes assigned to this bin (1):
- unitig_0.g2163
